A KEGG organism pathway
Organism: Geobacter sp. M21 (Prokaryotes > Bacteria > Thermodesulfobacteriota > Geobacter)
Derived from the reference map by orthology, which does not show that the pathway is active here.

Reaction sequence 1:
1. Phosphatidate => CDP-diacylglycerol. CTP + Phosphatidate <=> Diphosphate + CDP-diacylglycerol (R01799, EC 2.7.7.41). Catalysed by phosphatidate cytidylyltransferase: GM21_1490.
2. CDP-diacylglycerol => Phosphatidylserine. CDP-diacylglycerol + L-Serine <=> CMP + Phosphatidylserine (R01800, EC 2.7.8.8). Catalysed by CDP-diacylglycerol---serine O-phosphatidyltransferase: GM21_1498.
3. Phosphatidylserine => Phosphatidylethanolamine. Phosphatidylserine <=> Phosphatidylethanolamine + CO2 (R02055, EC 4.1.1.65). Catalysed by phosphatidylserine decarboxylase: GM21_1497.

Further reactions:
1,2-Diacyl-sn-glycerol => Phosphatidate. ATP + 1,2-Diacyl-sn-glycerol <=> ADP + Phosphatidate (R02240, EC 2.7.1.107). Catalysed by diacylglycerol kinase (ATP): GM21_3261.
sn-Glycero-3-phosphocholine => sn-Glycerol 3-phosphate + Choline. sn-Glycero-3-phosphocholine + H2O <=> Choline + sn-Glycerol 3-phosphate (R01030, EC 3.1.4.46). Catalysed by glycerophosphoryl diester phosphodiesterase: GM21_1111.
sn-Glycerol 3-phosphate <=> Glycerone phosphate. sn-Glycerol 3-phosphate + NAD+ <=> Glycerone phosphate + NADH + H+ (R00842, EC 1.1.1.94). Catalysed by glycerol-3-phosphate dehydrogenase (NAD(P)+): GM21_0007.
1-Acyl-sn-glycerol 3-phosphate => Phosphatidate. Phosphatidate + CoA <=> 1-Acyl-sn-glycerol 3-phosphate + Acyl-CoA (R02241, EC 2.3.1.51). Catalysed by 1-acyl-sn-glycerol-3-phosphate acyltransferase: GM21_1763, GM21_4060.
sn-Glycerol 3-phosphate <=> Glycerone phosphate. sn-Glycerol 3-phosphate + NADP+ <=> Glycerone phosphate + NADPH + H+ (R00844, EC 1.1.1.94). Catalysed by glycerol-3-phosphate dehydrogenase (NAD(P)+): GM21_0007.
sn-Glycerol 3-phosphate <=> Glycerone phosphate. sn-Glycerol 3-phosphate + FAD <=> Glycerone phosphate + FADH2 (R00848, EC 1.1.5.3). Catalysed by glycerol-3-phosphate dehydrogenase: GM21_0871.
sn-Glycerol 3-phosphate => 1-Acyl-sn-glycerol 3-phosphate. Acyl phosphate + sn-Glycerol 3-phosphate <=> 1-Acyl-sn-glycerol 3-phosphate + Orthophosphate (R12241, EC 2.3.1.275). Catalysed by acyl phosphate:glycerol-3-phosphate acyltransferase: GM21_0587.
sn-Glycero-3-phosphoethanolamine => Ethanolamine + sn-Glycerol 3-phosphate. sn-Glycero-3-phosphoethanolamine + H2O <=> Ethanolamine + sn-Glycerol 3-phosphate (R01470, EC 3.1.4.46). Catalysed by glycerophosphoryl diester phosphodiesterase: GM21_1111.
2-Acyl-sn-glycero-3-phosphoethanolamine => Phosphatidylethanolamine. Acyl-[acyl-carrier protein] + 2-Acyl-sn-glycero-3-phosphoethanolamine <=> Acyl-carrier protein + Phosphatidylethanolamine (R04864, EC 2.3.1.40). Catalysed by acyl-[acyl-carrier-protein]-phospholipid O-acyltransferase / long-chain-fatty-acid--[acyl-carrier-protein] ligase: GM21_0285.
CDP-diacylglycerol => Phosphatidylglycerophosphate. CDP-diacylglycerol + sn-Glycerol 3-phosphate <=> CMP + Phosphatidylglycerophosphate (R01801, EC 2.7.8.5). Catalysed by CDP-diacylglycerol---glycerol-3-phosphate 3-phosphatidyltransferase: GM21_2338.
Phosphatidylglycerophosphate => Phosphatidylglycerol. Phosphatidylglycerophosphate + H2O <=> Phosphatidylglycerol + Orthophosphate (R02029, EC 3.1.3.27). Catalysed by phosphatidylglycerophosphatase A: GM21_3732.
Phosphatidylglycerol => Cardiolipin. 2 Phosphatidylglycerol <=> Cardiolipin + Glycerol (R07390, EC 2.7.8.-). Catalysed by cardiolipin synthase A/B: GM21_1413, GM21_3596.

This pathway is Glycerophospholipid metabolism - Geobacter sp. M21.
KEGG pathway gem00564
Class: Metabolism > Lipid metabolism

Modules complete in this genome:
Phosphatidylethanolamine (PE) biosynthesis, PA => PS => PE (M00093)
